A KEGG organism pathway
Organism: Burkholderia mallei NCTC 10247 (Prokaryotes > Bacteria > Betaproteobacteria > Burkholderia)
Projected from a reference pathway through KEGG orthologs, so not all of it need apply to this organism.

Reactions
  trans,trans-Farnesyl diphosphate => Presqualene diphosphate. 2 trans,trans-Farnesyl diphosphate <=> Diphosphate + Presqualene diphosphate (R00702, EC 2.5.1.21). Catalysed by farnesyl-diphosphate farnesyltransferase: BMA10247_A2107.
  Presqualene diphosphate => Squalene. Presqualene diphosphate + NADPH + H+ <=> Diphosphate + Squalene + NADP+ (R02872, EC 2.5.1.21). Catalysed by farnesyl-diphosphate farnesyltransferase: BMA10247_A2107.
  Squalene <=> Diploptene (R07322, EC 5.4.99.17). Catalysed by squalene-hopene/tetraprenyl-beta-curcumene cyclase: shc (BMA10247_A2394).
  Squalene => Diplopterol. Squalene + H2O <=> Diplopterol (R07323, EC 4.2.1.129). Catalysed by squalene-hopene/tetraprenyl-beta-curcumene cyclase: shc.

Name of this pathway: Sesquiterpenoid and triterpenoid biosynthesis - Burkholderia mallei NCTC 10247
KEGG pathway bmn00909
Class: Metabolism > Metabolism of terpenoids and polyketides
